Target: Tex13a
Organism: Rattus norvegicus (translated from human by orthology)
Identifier: A0A8I6AHB6

Regulation collected from pathway and interaction resources:
Binding partners, no direction known: Tbc1d10a [HuRI, IntAct; PMID 25416956, 32296183]